Path2Models BMID000000142467: Valine, leucine and isoleucine biosynthesis
Organism: Oryza sativa subsp. japonica
24 reactions and 17 genes.
The model assigns no subsystems; reactions are grouped by the KEGG pathway of their KEGG reaction, so a group may be only a fragment of its pathway. Arrows are two-way because the pipeline did not curate directions.

- H2O + citraconate(2-) ⇌ D-erythro-3-methylmalate(2-) in the intracellular. R03898 (EC 4.2.1.35), encoded by Os02t0125100_01 or Os02t0655300_01.
- NADH(2-) + CO(2) + 2-oxobutanoate ⇌ D-erythro-3-methylmalate(2-) + NAD(+) in the intracellular. (2R,3S)-3-methylmalate:NAD+ oxidoreductase (EC 1.1.1.85, 1.1.1.n5), encoded by Os03t0655700_01.
- H(+) + NADH(2-) + (2S)-2-isopropyl-3-oxosuccinate(2-) ⇌ NAD(+) + (2R,3S)-3-isopropylmalate(2-) in the intracellular. 3-Isopropylmalate:NAD+ oxidoreductase (EC 1.1.1.85), encoded by Os03t0655700_01.
- (2R,3S)-3-isopropylmalate(2-) ⇌ 2-isopropylmaleate(2-) + H2O in the intracellular. 3-Isopropylmalate hydro-lyase (EC 4.2.1.33), encoded by Os02t0125100_01 or Os02t0655300_01.
- (2S)-2-isopropylmalate(2-) ⇌ 2-isopropylmaleate(2-) + H2O in the intracellular. 2-Isopropylmalate hydro-lyase (EC 4.2.1.33), encoded by Os02t0125100_01 or Os02t0655300_01.
- H(+) + NADH(2-) + NH4(+) + 4-methyl-2-oxopentanoate ⇌ L-leucine zwitterion + H2O + NAD(+) in the intracellular. L-leucine:NAD+ oxidoreductase (deaminating) (EC 1.4.1.9), encoded by Os02t0273100_01 or Os03t0106400_01 or Os03t0231600_01 or Os04t0559400_01 or Os05t0244700_01 or Os05t0558400_01.
- 4-methyl-2-oxopentanoate + L-glutamate ⇌ L-leucine zwitterion + 2-oxoglutarate in the intracellular. L-Leucine:2-oxoglutarate aminotransferase (EC 2.6.1.42, 2.6.1.6, 2.6.1.67), encoded by Os02t0273100_01 or Os03t0106400_01 or Os03t0231600_01 or Os04t0559400_01 or Os05t0244700_01 or Os05t0558400_01.
- 3-methyl-2-oxobutanoate + L-glutamate ⇌ L-valine zwitterion + 2-oxoglutarate in the intracellular. L-Valine:2-oxoglutarate aminotransferase (EC 2.6.1.42, 2.6.1.6), encoded by Os02t0273100_01 or Os03t0106400_01 or Os03t0231600_01 or Os04t0559400_01 or Os05t0244700_01 or Os05t0558400_01.
- 2-oxoglutarate + L-isoleucine zwitterion ⇌ (S)-3-methyl-2-oxovalerate + L-glutamate in the intracellular. L-Isoleucine:2-oxoglutarate aminotransferase (EC 2.6.1.42, 2.6.1.67), encoded by Os02t0273100_01 or Os03t0106400_01 or Os03t0231600_01 or Os04t0559400_01 or Os05t0244700_01 or Os05t0558400_01.
- H2O + (S)-3-methyl-2-oxovalerate ⇌ (2R,3R)-2,3-dihydroxy-3-methylpentanoate in the intracellular. (R)-2,3-Dihydroxy-3-methylpentanoate hydro-lyase (EC 4.2.1.9), encoded by Os08t0559600_01.
- H(+) + (R)-3-hydroxy-3-methyl-2-oxopentanoate + NADPH ⇌ (2R,3R)-2,3-dihydroxy-3-methylpentanoate + NADP(+) in the intracellular. (R)-2,3-Dihydroxy-3-methylpentanoate:NADP+ oxidoreductase (isomerizing) (EC 1.1.1.86), encoded by Os01t0652600_01 or Os05t0573700_01.
- H(+) + 3-hydroxy-3-methyl-2-oxobutanoate + NADPH ⇌ NADP(+) + 2,3-dihydroxy-3-methylbutanoate in the intracellular. (R)-2,3-Dihydroxy-3-methylbutanoate:NADP+ oxidoreductase (isomerizing) (EC 1.1.1.86), encoded by Os01t0652600_01 or Os05t0573700_01.
- 2,3-dihydroxy-3-methylbutanoate ⇌ H2O + 3-methyl-2-oxobutanoate in the intracellular. 2,3-Dihydroxy-3-methylbutanoate hydro-lyase (EC 4.2.1.9), encoded by Os08t0559600_01.
- H2O + acetyl-CoA(4-) + 3-methyl-2-oxobutanoate ⇌ H(+) + CoA + (2S)-2-isopropylmalate(2-) in the intracellular. acetyl-CoA:3-methyl-2-oxobutanoate C-acetyltransferase (thioester-hydrolysing, carboxymethyl-forming) (EC 2.3.3.13, 4.1.3.12), encoded by Os11t0142500_00 or Os12t0138900_01.
- 3-methyl-2-oxobutanoate + L-alanine zwitterion ⇌ L-valine zwitterion + pyruvate in the intracellular. L-Valine:pyruvate aminotransferase (EC 2.6.1.66), encoded by Os02t0273100_01 or Os03t0106400_01 or Os03t0231600_01 or Os04t0559400_01 or Os05t0244700_01 or Os05t0558400_01.
- H(+) + 2-oxobutanoate + pyruvate ⇌ (S)-2-hydroxy-2-ethyl-3-oxobutanoate + CO(2) in the intracellular. pyruvate:2-oxobutanoate acetaldehydetransferase (decarboxylating) (EC 2.2.1.6, 4.1.3.18), encoded by Os02t0608600_01 or Os04t0389800_01.
- (S)-2-hydroxy-2-ethyl-3-oxobutanoate ⇌ (R)-3-hydroxy-3-methyl-2-oxopentanoate in the intracellular. (S)-2-Aceto-2-hydroxybutanoate:NADP+ oxidoreductase (isomerizing) (EC 1.1.1.86, 5.4.99.3), encoded by Os01t0652600_01 or Os05t0573700_01.
- H(+) + 2 pyruvate ⇌ CO(2) + 2-acetyllactate in the intracellular. pyruvate:pyruvate acetaldehydetransferase (decarboxylating) (EC 2.2.1.6, 4.1.3.18), encoded by Os02t0608600_01 or Os04t0389800_01.
- 3-hydroxy-3-methyl-2-oxobutanoate ⇌ 2-acetyllactate in the intracellular. 2-Acetolactate methylmutase (EC 1.1.1.86, 5.4.99.3), encoded by Os01t0652600_01 or Os05t0573700_01.
- H(+) + (2S)-2-isopropyl-3-oxosuccinate(2-) ⇌ CO(2) + 4-methyl-2-oxopentanoate in the intracellular. R01652 (EC 1.1.1.85), encoded by Os03t0655700_01.
- H(+) + NADH(2-) + NH4(+) + 3-methyl-2-oxobutanoate ⇌ L-valine zwitterion + H2O + NAD(+) in the intracellular. L-Valine:NAD+ oxidoreductase(deaminating) (EC 1.4.1.23, 1.4.1.9), encoded by Os02t0273100_01 or Os03t0106400_01 or Os03t0231600_01 or Os04t0559400_01 or Os05t0244700_01 or Os05t0558400_01.
- H2O + L-isoleucine zwitterion + NAD(+) ⇌ H(+) + NADH(2-) + NH4(+) + (S)-3-methyl-2-oxovalerate in the intracellular. L-Isoleucine:NAD+ oxidoreductase(deaminating) (EC 1.4.1.9), encoded by Os02t0273100_01 or Os03t0106400_01 or Os03t0231600_01 or Os04t0559400_01 or Os05t0244700_01 or Os05t0558400_01.
- NH4(+) + 2-oxobutanoate ⇌ L-threonine zwitterion in the intracellular. L-threonine ammonia-lyase (2-oxobutanoate-forming) (EC 4.3.1.19), encoded by Os03t0713000_00.
- H2O + citraconate(2-) ⇌ D-citramalate(2-) in the intracellular. (R)-2-Methylmalate hydro-lyase (EC 4.2.1.35), encoded by Os02t0125100_01 or Os02t0655300_01.

Genes: Os03t0713000_00, Os02t0273100_01, Os03t0106400_01, Os03t0231600_01, Os04t0559400_01, Os05t0244700_01, Os05t0558400_01, Os02t0125100_01, Os02t0655300_01, Os03t0655700_01, Os01t0652600_01, Os05t0573700_01, Os11t0142500_00, Os12t0138900_01, Os08t0559600_01, Os02t0608600_01, Os04t0389800_01